# RNA processing > organelle machinery > RNA modification

Organism: Ananas comosus
Source: MapMan bin assignment (PLAZA 5.0)

RNA processing > organelle machinery > RNA modification > tRNA modification (2):
- LOC109718135 (tRNA-specific 2-thiouridylase MnmA)
- Aco001178

RNA processing > organelle machinery > RNA modification > rRNA methylation (1):
- Aco012248

RNA processing > organelle machinery > RNA modification > C-to-U RNA editing (84):
Aco000461, Aco000603, Aco000649, Aco002652, Aco003900, Aco005155, Aco005456, Aco005956, Aco006173, Aco006269, Aco006695, Aco007161, Aco007955, Aco008071, Aco008471, Aco008484, Aco010005, Aco011578, Aco011671, Aco013192, Aco013220, Aco014716, Aco015303, Aco017136, Aco017236,
Aco017247, Aco017359, Aco017362, Aco017574, Aco017793, Aco018043, Aco018418, Aco022845, Aco023962, Aco024640, Aco028516, Aco028650, Aco029877, Aco030264, LOC109706788, LOC109707470, LOC109707474, LOC109708659, LOC109708924, LOC109708954, LOC109709188, LOC109709876, LOC109710587, LOC109710748, LOC109711684,
LOC109712016, LOC109712035, LOC109712138, LOC109712427, LOC109712819, LOC109712945, LOC109713484, LOC109714307, LOC109715528, LOC109715602, LOC109716263, LOC109716872, LOC109717447, LOC109717893, LOC109718117, LOC109719632, LOC109721126, LOC109721130, LOC109721833, LOC109721936, LOC109722697, LOC109722767, LOC109723054, LOC109723147, LOC109723230,
LOC109724628, LOC109725380, LOC109725758, LOC109726531, LOC109726630, LOC109727767, LOC109728094, LOC109728184, LOC109728481

RNA processing > organelle machinery > RNA modification > A-to-I RNA editing (2):
- Aco012725
- LOC109716574 (tRNA(adenine(34)) deaminase, chloroplastic-like)

Identifier: 16.11.3
Parent bin: RNA processing > organelle machinery
Child terms with annotated genes: RNA processing > organelle machinery > RNA modification > tRNA modification (2); RNA processing > organelle machinery > RNA modification > rRNA methylation (1); RNA processing > organelle machinery > RNA modification > C-to-U RNA editing (84); RNA processing > organelle machinery > RNA modification > A-to-I RNA editing (2)
